A KEGG organism pathway
Organism: Lentibacillus amyloliquefaciens (Prokaryotes > Bacteria > Bacilli > Lentibacillus)
Genes are placed on KEGG's reference pathway by orthology. The organism may not use every step.

Reaction sequence 1 (genes listed for only part of it)
1. D-Galactose <=> alpha-D-Galactose (R10619, EC 5.1.3.3). Catalysed by aldose 1-epimerase: AOX59_16355.
2. alpha-D-Galactose => alpha-D-Galactose 1-phosphate. Reaction R01092. No gene is listed for this step.
3. alpha-D-Galactose 1-phosphate + UDP-glucose <=> UDP-alpha-D-galactose + D-Glucose 1-phosphate. Reaction R00955. No gene is listed for this step.
4. UDP-alpha-D-galactose <=> UDP-glucose. UDP-glucose <=> UDP-alpha-D-galactose (R00291, EC 5.1.3.2). Catalysed by UDP-glucose 4-epimerase: AOX59_12000.

Further reactions
- D-Tagatose 6-phosphate <=> D-Tagatose 1,6-bisphosphate. D-Tagatose 6-phosphate + ATP <=> D-Tagatose 1,6-bisphosphate + ADP (R03236, EC 2.7.1.11). Catalysed by 6-phosphofructokinase 1: AOX59_06815; ATP-dependent phosphofructokinase / diphosphate-dependent phosphofructokinase: AOX59_17145.
- D-Tagatose 6-phosphate <=> D-Tagatose 1,6-bisphosphate. CTP + D-Tagatose 6-phosphate <=> CDP + D-Tagatose 1,6-bisphosphate (R03237, EC 2.7.1.11). Catalysed by 6-phosphofructokinase 1: AOX59_06815.
- D-Tagatose 6-phosphate <=> D-Tagatose 1,6-bisphosphate. UTP + D-Tagatose 6-phosphate <=> UDP + D-Tagatose 1,6-bisphosphate (R03238, EC 2.7.1.11). Catalysed by 6-phosphofructokinase 1: AOX59_06815.
- D-Tagatose 6-phosphate <=> D-Tagatose 1,6-bisphosphate. ITP + D-Tagatose 6-phosphate <=> IDP + D-Tagatose 1,6-bisphosphate (R03239, EC 2.7.1.11). Catalysed by 6-phosphofructokinase 1: AOX59_06815.
- Galactitol => Galactitol 1-phosphate. Galactitol + Protein N(pi)-phospho-L-histidine <=> Galactitol 1-phosphate + Protein histidine (R05570, EC 2.7.1.200). Catalysed by galactitol PTS system EIIA component: AOX59_07555, AOX59_16185; galactitol PTS system EIIB component: AOX59_02210, AOX59_16190; galactitol PTS system EIIC component: AOX59_02215, gatC (AOX59_16195).
- D-Glucose 1-phosphate <=> UDP-glucose. UTP + D-Glucose 1-phosphate <=> Diphosphate + UDP-glucose (R00289, EC 2.7.7.9). Catalysed by UTP--glucose-1-phosphate uridylyltransferase: AOX59_15895, AOX59_15925.
- D-Glucose 1-phosphate <=> alpha-D-Glucose 6-phosphate (R00959, EC 5.4.2.2). Catalysed by phosphoglucomutase: AOX59_15400.

Name of this pathway: Galactose metabolism - Lentibacillus amyloliquefaciens
KEGG pathway lao00052
Class: Metabolism > Carbohydrate metabolism
